Siroheme biosynthesis in Leifsonia tongyongensis

Class: Porphyrin-containing compound metabolism. Proteins placed by automatic annotation (unreviewed entries).

Sub-pathway: sirohydrochlorin from precorrin-2
Step 1 of 1: precorrin-2 dehydrogenase (EC 1.3.1.76). Genes: cobA (G3T36_01650, A0A6L9XTG7)
  precorrin-2 + NAD(+) = sirohydrochlorin + NADH + 2 H(+) [RHEA:15613]
